Pantothenate and CoA biosynthesis - Trueperella pyogenes TP6375
KEGG pathway tpy00770
Organism: Trueperella pyogenes TP6375 (Prokaryotes > Bacteria > Actinomycetota > Trueperella)
Projected from a reference pathway through KEGG orthologs, so not all of it need apply to this organism.
Class: Metabolism > Metabolism of cofactors and vitamins

Coenzyme A biosynthesis, pantothenate => CoA (module M00120, complete in this genome)
(1) Pantothenate => D-4'-Phosphopantothenate. ATP + Pantothenate <=> ADP + D-4'-Phosphopantothenate (R03018, EC 2.7.1.33). Catalysed by type I pantothenate kinase: CQ11_04540.
(2) D-4'-Phosphopantothenate => (R)-4'-Phosphopantothenoyl-L-cysteine. CTP + D-4'-Phosphopantothenate + L-Cysteine <=> CMP + Diphosphate + (R)-4'-Phosphopantothenoyl-L-cysteine (R04231, EC 6.3.2.5). Catalysed by phosphopantothenoylcysteine decarboxylase / phosphopantothenate---cysteine ligase: CQ11_00625.
(3) (R)-4'-Phosphopantothenoyl-L-cysteine => Pantetheine 4'-phosphate. (R)-4'-Phosphopantothenoyl-L-cysteine <=> Pantetheine 4'-phosphate + CO2 (R03269, EC 4.1.1.36). Catalysed by phosphopantothenoylcysteine decarboxylase / phosphopantothenate---cysteine ligase: CQ11_00625.
(4) Pantetheine 4'-phosphate <=> Dephospho-CoA. ATP + Pantetheine 4'-phosphate <=> Diphosphate + Dephospho-CoA (R03035, EC 2.7.7.3). Catalysed by pantetheine-phosphate adenylyltransferase: CQ11_03585.
(5) Dephospho-CoA => CoA. ATP + Dephospho-CoA <=> ADP + CoA (R00130, EC 2.7.1.24). Catalysed by dephospho-CoA kinase: CQ11_00375.

Pantothenate biosynthesis, valine/L-aspartate => pantothenate (module M00119, partly present)
(1) L-Valine <=> 3-Methyl-2-oxobutanoic acid. L-Valine + 2-Oxoglutarate <=> 3-Methyl-2-oxobutanoic acid + L-Glutamate (R01214, EC 2.6.1.42). Catalysed by branched-chain amino acid aminotransferase: CQ11_02465.
(2) 3-Methyl-2-oxobutanoic acid => 2-Dehydropantoate. Reaction R01226. No gene is listed for this step.
(3) 2-Dehydropantoate <=> (R)-Pantoate. Reaction R02472. No gene is listed for this step.
(4) New starting compound: L-Aspartate => beta-Alanine. L-Aspartate <=> beta-Alanine + CO2 (R00489, EC 4.1.1.11). Catalysed by aspartate 1-decarboxylase: CQ11_09775.
(5) (R)-Pantoate + beta-Alanine => Pantothenate. ATP + (R)-Pantoate + beta-Alanine <=> AMP + Diphosphate + Pantothenate (R02473, EC 6.3.2.1). Catalysed by pantoate--beta-alanine ligase: CQ11_09770.

Further reactions
* CoA + Apo-[acyl-carrier protein] => Acyl-carrier protein + Adenosine 3',5'-bisphosphate. CoA + Apo-[acyl-carrier protein] <=> Adenosine 3',5'-bisphosphate + Acyl-carrier protein (R01625, EC 2.7.8.7). Catalysed by holo-[acyl-carrier protein] synthase: CQ11_04120.
* Pyruvate => (S)-2-Acetolactate. (S)-2-Acetolactate + CO2 <=> 2 Pyruvate (R00226, EC 2.2.1.6). Catalysed by acetolactate synthase I/II/III large subunit: CQ11_02500; acetolactate synthase I/III small subunit: CQ11_02495.
* (S)-2-Acetolactate => (R)-2,3-Dihydroxy-3-methylbutanoate. (R)-2,3-Dihydroxy-3-methylbutanoate + NADP+ <=> (S)-2-Acetolactate + NADPH + H+ (R04439, EC 1.1.1.86). Catalysed by ketol-acid reductoisomerase: CQ11_02490.
* (R)-2,3-Dihydroxy-3-methylbutanoate => 3-Methyl-2-oxobutanoic acid. (R)-2,3-Dihydroxy-3-methylbutanoate <=> 3-Methyl-2-oxobutanoic acid + H2O (R04441, EC 4.2.1.9). Catalysed by dihydroxy-acid dehydratase: CQ11_02510.
* Pantetheine => Pantetheine 4'-phosphate. ATP + Pantetheine <=> ADP + Pantetheine 4'-phosphate (R02971, EC 2.7.1.33). Catalysed by type I pantothenate kinase: CQ11_04540.
* N-((R)-Pantothenoyl)-L-cysteine => (R)-4'-Phosphopantothenoyl-L-cysteine. ATP + N-((R)-Pantothenoyl)-L-cysteine <=> ADP + (R)-4'-Phosphopantothenoyl-L-cysteine (R04391, EC 2.7.1.33). Catalysed by type I pantothenate kinase: CQ11_04540.

Modules complete in this genome
* Valine/isoleucine biosynthesis, pyruvate => valine / 2-oxobutanoate => isoleucine (M00019)
* Coenzyme A biosynthesis, pantothenate => CoA (M00120)
